# Tryptophan metabolism - Streptomyces anulatus
KEGG pathway sanl00380
Organism: Streptomyces anulatus (Prokaryotes > Bacteria > Actinomycetota > Streptomyces)
The steps and any description are KEGG's general ones. This genome's genes are matched to them by orthology.
Only part of this genome's gene assignments is listed here.
Class: Metabolism > Amino acid metabolism

Tryptophan metabolism, tryptophan => kynurenine => 2-aminomuconate (module M00038, partly present):
(1) L-Tryptophan => L-Formylkynurenine. L-Tryptophan + Oxygen <=> L-Formylkynurenine (R00678, EC 1.13.11.11). Catalysed by tryptophan 2,3-dioxygenase: KZO11_19255, KZO11_29640.
(2) L-Formylkynurenine => L-Kynurenine. Reaction R01959.
(3) L-Kynurenine => 3-Hydroxy-L-kynurenine. L-Kynurenine + Oxygen + NADPH + H+ <=> 3-Hydroxy-L-kynurenine + NADP+ + H2O (R01960, EC 1.14.13.9). Catalysed by kynurenine 3-monooxygenase: KZO11_02420.
(4) 3-Hydroxy-L-kynurenine => 3-Hydroxyanthranilate. 3-Hydroxy-L-kynurenine + H2O <=> 3-Hydroxyanthranilate + L-Alanine (R02668, EC 3.7.1.3). Catalysed by kynureninase: kynU (KZO11_19260), KZO11_29735, kynU (KZO11_33870).
(5) 3-Hydroxyanthranilate => 2-Amino-3-carboxymuconate semialdehyde. 3-Hydroxyanthranilate + Oxygen <=> 2-Amino-3-carboxymuconate semialdehyde (R02665, EC 1.13.11.6). Catalysed by 3-hydroxyanthranilate 3,4-dioxygenase: KZO11_33890.
(6) 2-Amino-3-carboxymuconate semialdehyde => 2-Aminomuconate semialdehyde. 2-Amino-3-carboxymuconate semialdehyde <=> 2-Aminomuconate semialdehyde + CO2 (R04323, EC 4.1.1.45). Catalysed by aminocarboxymuconate-semialdehyde decarboxylase: KZO11_33885.
(7) 2-Aminomuconate semialdehyde => 2-Aminomuconate. 2-Aminomuconate semialdehyde + NAD+ + H2O <=> 2-Aminomuconate + H+ + NADH (R03889, EC 1.2.1.32). Catalysed by aminomuconate-semialdehyde/2-hydroxymuconate-6-semialdehyde dehydrogenase: KZO11_33910.

Further reactions:
- 2-Aminophenol => 2-Aminophenoxazin-3-one. 4 2-Aminophenol + 3 Oxygen <=> 2 2-Aminophenoxazin-3-one + 6 H2O (R00074, EC 1.10.3.4). Catalysed by grixazone synthase / o-aminophenol oxidase: KZO11_14645; o-aminophenol oxidase: KZO11_36460.
- 3-Hydroxyanthranilate => Cinnavalininate. 2 3-Hydroxyanthranilate + 4 Oxygen <=> Cinnavalininate + 2 Superoxide + 2 Hydrogen peroxide + 2 H+ (R02670, EC 1.11.1.21, 1.11.1.6). Catalysed by catalase: KZO11_25355, KZO11_27220, KZO11_30750; catalase-peroxidase: katG (KZO11_03165).
- Indole-3-acetaldehyde => Indole-3-acetate. Indole-3-acetaldehyde + NAD+ + H2O <=> Indole-3-acetate + NADH + H+ (R02678, EC 1.2.1.3). Catalysed by aldehyde dehydrogenase (NAD+): KZO11_04680, KZO11_06005, KZO11_09260, KZO11_15580, KZO11_23695.
- (Indol-3-yl)acetamide => Indole-3-acetate. (Indol-3-yl)acetamide + H2O <=> Indole-3-acetate + Ammonia (R03096, EC 3.5.1.4). Catalysed by amidase: KZO11_24160, KZO11_31280.
- L-Formylkynurenine => Formylanthranilate. L-Formylkynurenine + H2O <=> Formylanthranilate + L-Alanine (R03936, EC 3.7.1.3). Catalysed by kynureninase: kynU, KZO11_29735.
- L-Kynurenine => Anthranilate. L-Kynurenine + H2O <=> Anthranilate + L-Alanine (R00987, EC 3.7.1.3). Catalysed by kynureninase: kynU, KZO11_29735.
- 2-Oxoadipate => Glutaryl-CoA. 2-Oxoadipate + CoA + NAD+ <=> Glutaryl-CoA + CO2 + NADH + H+ (R01933, EC 1.2.1.-). Catalysed by dihydrolipoyl dehydrogenase: lpdA (KZO11_08435).
- Glutaryl-CoA => Crotonoyl-CoA. Glutaryl-CoA + Electron-transferring flavoprotein <=> Crotonoyl-CoA + Reduced electron-transferring flavoprotein + CO2 (R02488, EC 1.3.8.6). Catalysed by glutaryl-CoA dehydrogenase: KZO11_06245.
- Crotonoyl-CoA => (S)-3-Hydroxybutanoyl-CoA. (S)-3-Hydroxybutanoyl-CoA <=> Crotonoyl-CoA + H2O (R03026, EC 4.2.1.17). Catalysed by enoyl-CoA hydratase: KZO11_26610; 3-hydroxyacyl-CoA dehydrogenase / enoyl-CoA hydratase / 3-hydroxybutyryl-CoA epimerase: KZO11_32720.
- (S)-3-Hydroxybutanoyl-CoA => Acetoacetyl-CoA. (S)-3-Hydroxybutanoyl-CoA + NAD+ <=> Acetoacetyl-CoA + NADH + H+ (R01975, EC 1.1.1.35). Catalysed by 3-hydroxyacyl-CoA dehydrogenase / enoyl-CoA hydratase / 3-hydroxybutyryl-CoA epimerase: KZO11_32720.
- Acetoacetyl-CoA => Acetyl-CoA. 2 Acetyl-CoA <=> CoA + Acetoacetyl-CoA (R00238, EC 2.3.1.16, 2.3.1.9). Catalysed by acetyl-CoA C-acetyltransferase: KZO11_00585, KZO11_07605, KZO11_09295, KZO11_13655, KZO11_14855, KZO11_26335, KZO11_30435, KZO11_32715.
- 2-Aminomuconate => gamma-Oxalocrotonate. 2-Aminomuconate + H2O <=> gamma-Oxalocrotonate + Ammonia (R03887, EC 3.5.99.5). Catalysed by 2-aminomuconate deaminase: KZO11_33895.
- 5-Hydroxyindoleacetaldehyde => 5-Hydroxyindoleacetate. 5-Hydroxyindoleacetaldehyde + NAD+ + H2O <=> 5-Hydroxyindoleacetate + H+ + NADH (R04903, EC 1.2.1.3). Catalysed by aldehyde dehydrogenase (NAD+): KZO11_04680, KZO11_06005, KZO11_09260, KZO11_15580, KZO11_23695.
